Organism: Oropetium thomaeum
Source: MapMan bin assignment (PLAZA 5.0)

Factor (1):
Ot_Chr1_g04304

Factor (1):
Ot_Chr1_g19958

MapMan bin: Chromatin organisation > nucleosome remodeling > other chromatin remodeling activities > Rad54-like group
Identifier: 12.4.8.1
Parent bin: Chromatin organisation > nucleosome remodeling > other chromatin remodeling activities
Child terms with annotated genes: Chromatin organisation > nucleosome remodeling > other chromatin remodeling activities > Rad54-like group > chromatin remodeling factor (RAD54) (1); Chromatin organisation > nucleosome remodeling > other chromatin remodeling activities > Rad54-like group > chromatin remodeling factor (ATRX) (1)
